One subsystem of Path2Models BMID000000141765, a genome-scale metabolic model of Pseudoalteromonas sp. (strain SM9913): 3 reactions and 9 genes.
The model assigns no subsystems; reactions are grouped by the KEGG pathway of their KEGG reaction, so a group may be only a fragment of its pathway. Arrows are two-way because the pipeline did not curate directions.

1. D-Ribulose-5-phosphate 3-epimerase, EC 5.1.3.1
   D-xylulose 5-phosphate(2-) ⇌ D-ribulose 5-phosphate(2-)  (intracellular)
   Genes: PSM_A0316 or MetaCyc_GH93_323_MONOMER

2. UTP:alpha-D-glucose-1-phosphate uridylyltransferase, EC 2.7.7.9
   H(+) + diphosphate(3-) + UDP-D-glucose(2-) ⇌ H(+) + UTP (3-) + alpha-D-glucose 1-phosphate(2-)  (intracellular)
   Genes: PSM_A0461 or PSM_A1265 or PSM_A2317 or MetaCyc_GH93_471_MONOMER or MetaCyc_GH93_1290_MONOMER or MetaCyc_GH93_2347_MONOMER

3. 2,5-dioxopentanoate:NADP+ 5-oxidoreductase, EC 1.2.1.-, 1.2.1.26, 1.2.1.3
   H2O + NADP(+) + 2,5-dioxopentanoate ⇌ 2 H(+) + 2-oxoglutarate + NADPH  (intracellular)
   Genes: PSM_B0267

Subsystem: Pentose and glucuronate interconversions